Glycerolipid metabolism - Laccaria bicolor
KEGG pathway lbc00561
Organism: Laccaria bicolor (Eukaryotes > Fungi > Basidiomycetes > Agaricomycetes)
Genes are placed on KEGG's reference pathway by orthology. The organism may not use every step.
Class: Metabolism > Lipid metabolism

Acylglycerol degradation (module M00098, complete in this genome)
1. Triacylglycerol => 1,2-Diacyl-sn-glycerol. Triacylglycerol + H2O <=> 1,2-Diacyl-sn-glycerol + Fatty acid (R02250, EC 3.1.1.3). Catalysed by triacylglycerol lipase: LACBIDRAFT_292453; lipase ATG15: LACBIDRAFT_143750, LACBIDRAFT_145392.
2. 1,2-Diacyl-sn-glycerol => 1-Acylglycerol. 1,2-Diacyl-sn-glycerol + H2O <=> 1-Acylglycerol + Fatty acid (R02687, EC 3.1.1.3). Catalysed by triacylglycerol lipase: LACBIDRAFT_292453; lipase ATG15: LACBIDRAFT_143750, LACBIDRAFT_145392.
3. 1-Acylglycerol => Glycerol. 1-Acylglycerol + H2O <=> Glycerol + Fatty acid (R01351, EC 3.1.1.23). Catalysed by acylglycerol lipase: LACBIDRAFT_294023.

Triacylglycerol biosynthesis (module M00089, partly present)
1. sn-Glycerol 3-phosphate => 1-Acyl-sn-glycerol 3-phosphate. sn-Glycerol 3-phosphate + Acyl-CoA <=> 1-Acyl-sn-glycerol 3-phosphate + CoA (R00851, EC 2.3.1.15). Catalysed by glycerol-3-phosphate O-acyltransferase / dihydroxyacetone phosphate acyltransferase: G3PAT-3 (LACBIDRAFT_171034), G3PAT-1 (LACBIDRAFT_189191), LACBIDRAFT_313826, G3PAT-2 (LACBIDRAFT_325826).
2. 1-Acyl-sn-glycerol 3-phosphate => Phosphatidate. Phosphatidate + CoA <=> 1-Acyl-sn-glycerol 3-phosphate + Acyl-CoA (R02241, EC 2.3.1.51). Catalysed by lysophosphatidate acyltransferase: LPAAT (LACBIDRAFT_172108); lysophospholipid acyltransferase: LACBIDRAFT_303772.
3. Phosphatidate => 1,2-Diacyl-sn-glycerol. Phosphatidate + H2O <=> 1,2-Diacyl-sn-glycerol + Orthophosphate (R02239, EC 3.1.3.4). Catalysed by phosphatidate phosphatase LPIN: LACBIDRAFT_231619; diacylglycerol diphosphate phosphatase / phosphatidate phosphatase: LACBIDRAFT_235655, LACBIDRAFT_298246, LACBIDRAFT_298254, PAP (LACBIDRAFT_305326), LACBIDRAFT_315965.
4. 1,2-Diacyl-sn-glycerol => Triacylglycerol. Reaction R02251. No gene is listed for this step.

Further reactions
  Glycerol => sn-Glycerol 3-phosphate. ATP + Glycerol <=> ADP + sn-Glycerol 3-phosphate (R00847, EC 2.7.1.30). Catalysed by glycerol kinase: GK (LACBIDRAFT_187757).
  1-Acylglycerol => 1,2-Diacyl-sn-glycerol. Acyl-CoA + 1-Acylglycerol <=> CoA + 1,2-Diacyl-sn-glycerol (R03755, EC 2.3.1.22). Catalysed by 2-acylglycerol O-acyltransferase 2: DAGAT-4 (LACBIDRAFT_182082).
  Digalactosyl-diacylglycerol => 1,2-Diacyl-3-beta-D-galactosyl-sn-glycerol. Digalactosyl-diacylglycerol + H2O <=> 1,2-Diacyl-3-beta-D-galactosyl-sn-glycerol + D-Galactose (R04470, EC 3.2.1.22). Catalysed by alpha-galactosidase: LACBIDRAFT_297786.
  1,2-Diacyl-sn-glycerol => Triacylglycerol. Phospholipid + 1,2-Diacyl-sn-glycerol <=> Lysophospholipid + Triacylglycerol (R05333, EC 2.3.1.158). Catalysed by phospholipid:diacylglycerol acyltransferase: PDAT (LACBIDRAFT_156742).
  1-Acylglycerol => 1,2-Diacyl-sn-glycerol. 2,3-Dehydroacyl-CoA + 1-Acylglycerol <=> CoA + 1,2-Diacyl-sn-glycerol (R03756, EC 2.3.1.22). Catalysed by 2-acylglycerol O-acyltransferase 2: DAGAT-4.
  D-Glyceraldehyde <=> D-Glycerate. D-Glyceraldehyde + NAD+ + H2O <=> D-Glycerate + NADH + H+ (R01752, EC 1.2.1.3). Catalysed by aldehyde dehydrogenase (NAD+): LACBIDRAFT_188764, LACBIDRAFT_189092, LACBIDRAFT_191009, LACBIDRAFT_256254, LACBIDRAFT_307566, LACBIDRAFT_392399; aldehyde dehydrogenase family 7 member A1: LACBIDRAFT_248281.
  D-Glycerate => 3-Phospho-D-glycerate. ATP + D-Glycerate <=> ADP + 3-Phospho-D-glycerate (R01514, EC 2.7.1.31). Catalysed by D-glycerate 3-kinase: LACBIDRAFT_190323.
  Glycerol <=> Glycerone. Glycerol + NADP+ <=> Glycerone + NADPH + H+ (R01039, EC 1.1.1.156). Catalysed by glycerol 2-dehydrogenase (NADP+): LACBIDRAFT_189144, LACBIDRAFT_331398.

Modules complete in this genome
  Acylglycerol degradation (M00098)
